Pathway: Phosphonate and phosphinate metabolism - Tachyglossus aculeatus (Australian echidna)
KEGG pathway tacu00440
Organism: Tachyglossus aculeatus (Australian echidna) (Eukaryotes > Animals > Mammals > Monotremata)
Projected from a reference pathway through KEGG orthologs, so not all of it need apply to this organism.
Only part of this genome's gene assignments is listed here.
Class: Metabolism > Metabolism of other amino acids

Natural products containing carbon-phosphorous bonds, so-called C-P compounds, are derivatives of phosphonate and phosphinate with substitution of alkyl group for hydrogen of phosphorus-hydrogen bonds. C-P compounds have been found in many organisms, but only protists and bacteria, mostly Actinobacteria, have biosynthetic capacity. A common reaction in the biosynthetic pathway is C-P bond forming reaction from phosphoenolpyruvate (PEP) to phosphonopyruvate (PnPy) catalyzed by PEP phosphomutase. 2-Aminoethylphosphonate (AEP) is the most abundant C-P compound in the natural world. AEP derivatives include phosphonoprotein, phosphonoglycan, and phosphonolipid. Other known C-P compounds are bioactive substances used in medicine (antibiotics) and agriculture (herbicide) such as fosfomycin, FR-33289, rhizocticin, and bialaphos.

Reactions:
* 2-Aminoethylphosphonate => CMP-2-aminoethylphosphonate. CTP + 2-Aminoethylphosphonate <=> Diphosphate + CMP-2-aminoethylphosphonate (R04247, EC 2.7.7.14). Catalysed by ethanolamine-phosphate cytidylyltransferase: PCYT2 (119923569).
* CMP-2-aminoethylphosphonate => Diacylglyceryl-2-aminoethylphosphonate. CMP-2-aminoethylphosphonate + 1,2-Diacyl-sn-glycerol <=> CMP + Diacylglyceryl-2-aminoethylphosphonate (R04920, EC 2.7.8.1). Catalysed by ethanolaminephosphotransferase: SELENOI (119932008), 119945561; choline/ethanolamine phosphotransferase: CEPT1 (119930549).
* N-Trimethyl-2-aminoethylphosphonate => CMP-N-trimethyl-2-aminoethylphosphonate. CTP + N-Trimethyl-2-aminoethylphosphonate <=> Diphosphate + CMP-N-trimethyl-2-aminoethylphosphonate (R02590, EC 2.7.7.15). Catalysed by choline-phosphate cytidylyltransferase: PCYT1A (119928368), PCYT1B (119937692).
* CMP-N-trimethyl-2-aminoethylphosphonate => Diacylglyceryl-N-trimethyl-2-aminoethylphosphonate. CMP-N-trimethyl-2-aminoethylphosphonate + 1,2-Diacyl-sn-glycerol <=> CMP + Diacylglyceryl-N-trimethyl-2-aminoethylphosphonate (R04922, EC 2.7.8.2). Catalysed by diacylglycerol cholinephosphotransferase: CHPT1 (119936945); choline/ethanolamine phosphotransferase: CEPT1.
